Organism: Pisolithus tinctorius Marx 270. Proteins placed by automatic annotation (unreviewed entries).

Member: glycogen(starch) synthase (EC 2.4.1.11). Genes: M404DRAFT_59855 (A0A0C3NIC5), M404DRAFT_148758 (A0A0C3NMA6)
  [(1->4)-alpha-D-glucosyl](n) + UDP-alpha-D-glucose = [(1->4)-alpha-D-glucosyl](n+1) + UDP + H(+) [RHEA:18549]
Other members. Genes: M404DRAFT_12781 (A0A0C3JTV7)

Pathway: glycogen biosynthesis (glycan biosynthesis) in Pisolithus tinctorius Marx 270.
